3-deoxy-D-manno-octulosonate biosynthesis in Cellulophaga fucicola

Class: Carbohydrate biosynthesis. Proteins placed by automatic annotation (unreviewed entries).

Sub-pathway: 3-deoxy-D-manno-octulosonate from D-ribulose 5-phosphate
Step 2 of 3: 3-deoxy-8-phosphooctulonate synthase (EC 2.5.1.55). Genes: SAMN05660313_01389 (A0A1K1NXL5)
  D-arabinose 5-phosphate + phosphoenolpyruvate + H2O = 3-deoxy-alpha-D-manno-2-octulosonate-8-phosphate + phosphate [RHEA:14053]
